FAD biosynthesis in Billgrantia endophytica

Class: Cofactor biosynthesis. Proteins placed by automatic annotation (unreviewed entries).

Sub-pathway: FAD from FMN
Step 1 of 1: FAD synthase (EC 2.7.7.2); riboflavin kinase (EC 2.7.1.26). Genes: C1H69_13545 (A0A2N7U1I1)
  FMN + ATP + H(+) = FAD + diphosphate [RHEA:17237]
  riboflavin + ATP = FMN + ADP + H(+) [RHEA:14357]
